L-alanine degradation via dehydrogenase pathway in Metabacillus harenarius

Class: Amino-acid degradation. Proteins placed by automatic annotation (unreviewed entries).

Sub-pathway: NH(3) and pyruvate from L-alanine
Step 1 of 1: alanine dehydrogenase (EC 1.4.1.1). Genes: A9C19_03180 (A0A1L3MNF6), A9C19_04675 (A0A1L3MP35)
  L-alanine + NAD(+) + H2O = pyruvate + NH4(+) + NADH + H(+) [RHEA:18405]
